Organism: Paramuribaculum intestinale DSM 100764, genome GCF_030759015.1 (Bacteroidota); 19 of 26 orthologous groups of one pathway present.

- AlaS, Alanyl-tRNA synthetase (COG0013; EC 6.1.1.7): NF347_RS00850 (WP_107035535.1, 877 aa)
  tRNA(Ala) + L-alanine + ATP = L-alanyl-tRNA(Ala) + AMP + diphosphate
- AsnS, Aspartyl/asparaginyl-tRNA synthetase (COG0017; EC 6.1.1.22): NF347_RS00310 (WP_107036749.1, 462 aa)
  tRNA(Asn) + L-asparagine + ATP = L-asparaginyl-tRNA(Asn) + AMP + diphosphate + H(+)
- ArgS, Arginyl-tRNA synthetase (COG0018; EC 6.1.1.19): NF347_RS12485 (WP_107036256.1, 596 aa)
  tRNA(Arg) + L-arginine + ATP = L-arginyl-tRNA(Arg) + AMP + diphosphate
- AspS, Aspartyl-tRNA synthetase (COG0173; EC 6.1.1.12): NF347_RS01515 (WP_107035091.1, 586 aa)
  tRNA(Asp) + L-aspartate + ATP = L-aspartyl-tRNA(Asp) + AMP + diphosphate
- CysS, Cysteinyl-tRNA synthetase (COG0215; EC 6.1.1.16): NF347_RS13565 (WP_107036711.1, 495 aa)
  tRNA(Cys) + L-cysteine + ATP = L-cysteinyl-tRNA(Cys) + AMP + diphosphate
- GRS1, Glycyl-tRNA synthetase (COG0423; EC 6.1.1.14): NF347_RS01725 (WP_107036839.1, 514 aa)
  tRNA(Gly) + glycine + ATP = glycyl-tRNA(Gly) + AMP + diphosphate
- HisS, Histidyl-tRNA synthetase (COG0124; EC 6.1.1.21): NF347_RS04275 (WP_107036405.1, 455 aa)
  tRNA(His) + L-histidine + ATP = L-histidyl-tRNA(His) + AMP + diphosphate + H(+)
- IleS, Isoleucyl-tRNA synthetase (COG0060; EC 6.1.1.5): NF347_RS05655 (WP_107034774.1, 1140 aa)
  tRNA(Ile) + L-isoleucine + ATP = L-isoleucyl-tRNA(Ile) + AMP + diphosphate
- LeuS, Leucyl-tRNA synthetase (COG0495; EC 6.1.1.4): NF347_RS10995 (WP_107035008.1, 925 aa)
  tRNA(Leu) + L-leucine + ATP = L-leucyl-tRNA(Leu) + AMP + diphosphate
- LysU, Lysyl-tRNA synthetase (class II) (COG1190; EC 6.1.1.6): NF347_RS13145 (WP_123541649.1, 583 aa)
  tRNA(Lys) + L-lysine + ATP = L-lysyl-tRNA(Lys) + AMP + diphosphate
- MetG, Methionyl-tRNA synthetase (COG0143; EC 6.1.1.10): NF347_RS12550 (WP_262497775.1, 683 aa)
  tRNA(Met) + L-methionine + ATP = L-methionyl-tRNA(Met) + AMP + diphosphate
- PheS, Phenylalanyl-tRNA synthetase alpha subunit (COG0016; EC 6.1.1.20): NF347_RS00965 (WP_107035557.1, 341 aa)
  tRNA(Phe) + L-phenylalanine + ATP = L-phenylalanyl-tRNA(Phe) + AMP + diphosphate + H(+)
- PheT, Phenylalanyl-tRNA synthetase beta subunit (COG0072; EC 6.1.1.20): NF347_RS01390 (WP_107681433.1, 825 aa)
  tRNA(Phe) + L-phenylalanine + ATP = L-phenylalanyl-tRNA(Phe) + AMP + diphosphate + H(+)
- ProS, Prolyl-tRNA synthetase (COG0442; EC 6.1.1.15): NF347_RS06115 (WP_107034863.1, 493 aa)
  tRNA(Pro) + L-proline + ATP = L-prolyl-tRNA(Pro) + AMP + diphosphate
- SerS, Seryl-tRNA synthetase (COG0172; EC 6.1.1.11): NF347_RS12260 (WP_107035404.1, 423 aa)
  (1) tRNA(Ser) + L-serine + ATP = L-seryl-tRNA(Ser) + AMP + diphosphate + H(+). (2) tRNA(Sec) + L-serine + ATP = L-seryl-tRNA(Sec) + AMP + diphosphate + H(+)
- TrpS, Tryptophanyl-tRNA synthetase (COG0180; EC 6.1.1.2): NF347_RS10075 (WP_107035912.1, 354 aa)
  tRNA(Trp) + L-tryptophan + ATP = L-tryptophyl-tRNA(Trp) + AMP + diphosphate + H(+)
- TyrS, Tyrosyl-tRNA synthetase (COG0162; EC 6.1.1.1): NF347_RS09685 (WP_107036898.1, 432 aa)
  tRNA(Tyr) + L-tyrosine + ATP = L-tyrosyl-tRNA(Tyr) + AMP + diphosphate + H(+)
- ThrS, Threonyl-tRNA synthetase (COG0441; EC 6.1.1.3): NF347_RS04960 (WP_107681730.1, 645 aa)
  tRNA(Thr) + L-threonine + ATP = L-threonyl-tRNA(Thr) + AMP + diphosphate + H(+)
- ValS, Valyl-tRNA synthetase (COG0525; EC 6.1.1.9): NF347_RS04280 (WP_107036404.1, 873 aa)
  tRNA(Val) + L-valine + ATP = L-valyl-tRNA(Val) + AMP + diphosphate
Not found in this genome: GatA (COG0154), GatB (COG0064), GatC (COG0721), GlyS (COG0751), GlyQ (COG0752), LysS (COG1384), SepRS (COG2024)

Pathway or system: Aminoacyl-tRNA synthetases.
